Organism: Lolium perenne
Source: MapMan bin assignment (PLAZA 5.0)

Genes assigned to this bin (2):
- V3.Lp_chr4_0G18546
- V3.Lp_chr3_0G7118

MapMan bin: Protein biosynthesis > organelle machinery > mitochondrial ribosome > small ribosomal subunit proteome > component mtRPS6
Identifier: 17.7.1.2.5
Parent bin: Protein biosynthesis > organelle machinery > mitochondrial ribosome > small ribosomal subunit proteome
